Cell cycle organisation > mitosis and meiosis > sister chromatid separation > cohesin loading > adherin-recruiting kinase (CDC7)
Eragrostis curvula, MapMan bin assignment (PLAZA 5.0)

Identifier: 13.3.4.2.2
Parent bin: Cell cycle organisation > mitosis and meiosis > sister chromatid separation > cohesin loading

Genes assigned to this bin (1):
- EJB05_23353
